Organism: Candidatus Thiodiazotropha CDECU1, genome GCF_963455295.1 (Gammaproteobacteria); 7 of 9 orthologous groups of one pathway present.

- FolE2, GTP cyclohydrolase II (COG1469; EC 3.5.4.16): R2K28_RS13325 (WP_116445378.1, 272 aa)
- NIF3, GTP cyclohydrolase II (COG0327; EC 3.5.4.16): R2K28_RS00930 (WP_316367562.1, 249 aa)
- FolB, Dihydroneopterin aldolase (COG1539; EC 4.1.2.25): R2K28_RS04195 (WP_316368130.1, 118 aa)
- FolK, 7,8-dihydro-6-hydroxymethylpterin-pyrophosphokinase (COG0801; EC 2.7.6.3): R2K28_RS04200 (WP_316368131.1, 165 aa), R2K28_RS13455 (WP_316365090.1, 166 aa)
- FolP, Dihydropteroate synthase (COG0294; EC 2.5.1.15): R2K28_RS09450 (WP_316369459.1, 276 aa), R2K28_RS09665 (WP_316369520.1, 465 aa), R2K28_RS15250 (WP_316369755.1, 260 aa)
- FolC, Folylpolyglutamate synthase/Dihydrofolate synthase (COG0285; EC 6.3.2.12;EC 6.3.2.17): R2K28_RS12035 (WP_316364602.1, 422 aa)
- FolA, Dihydrofolate reductase (COG0262; EC 1.5.1.3): R2K28_RS18465 (WP_316366794.1, 165 aa)
Not found in this genome: FolE (COG0302), PhoA (COG1785)

Pathway or system: Folate biosynthesis.
